L-leucine biosynthesis in Escherichia coli APEC O1

Class: Amino-acid biosynthesis. Proteins placed by automatic annotation (unreviewed entries).

Sub-pathway: L-leucine from 3-methyl-2-oxobutanoate
Step 3 of 4: 3-isopropylmalate dehydrogenase (EC 1.1.1.85). Genes: leuB (APECO1_1910, A0A0H2YVE6)
  (2R,3S)-3-isopropylmalate + NAD(+) = 4-methyl-2-oxopentanoate + CO2 + NADH [RHEA:32271]
Step 4 of 4: branched-chain-amino-acid transaminase (EC 2.6.1.42). Genes: ilvE (APECO1_2701, A0A0H2Z4L0)
  L-isoleucine + 2-oxoglutarate = (S)-3-methyl-2-oxopentanoate + L-glutamate [RHEA:24801]
  L-leucine + 2-oxoglutarate = 4-methyl-2-oxopentanoate + L-glutamate [RHEA:18321]
  L-valine + 2-oxoglutarate = 3-methyl-2-oxobutanoate + L-glutamate [RHEA:24813]
